Organism: Bacteroides xylanisolvens SD CC 1b
Category: Metabolite Pathway / Metabolic
Propagated by homology from SMP0002117

## Summary
Escherichia coli can utilize D-xylose as the sole source of carbon and energy for the cell. A low-affinity proton motive force or a high-affinity ATP-driven (ABC) transport system brings unphosphorylated D-xylose into the cell. Following entry, D-xylose is converted to D-xylulose by an isomerase and then converted to the pentose phosphate pathway intermediate, D-xylulose 5-phosphate via a kinase. D-xylulose 5-phosphate can then enter pathways of metabolism to meet the cells needs.

## Proteins
Xylose isomerase; Xylulose kinase

## Genes in the diagram
BN890_10230, xylA, BN890_10210

## Compounds and other labels in the diagram
Adenosine diphosphate; Adenosine triphosphate; D-Xylose; D-Xylulose; Hydrogen Ion; Xylulose 5-phosphate; β-D-xylopyranose

## Reactions among these elements
1. β-D-xylopyranose <=> D-Xylulose; catalyst: xylose isomerase
2. D-Xylulose + Adenosine triphosphate => Xylulose 5-phosphate + Adenosine diphosphate + Hydrogen Ion; catalyst: Xylulose kinase

Pathway: Xylose Degradation I (SMP0331980, PW337679)